Organism: Marchantia polymorpha
Source: MapMan bin assignment (MapMan store resource 538)

Subcomplex (6):
mapoly0001s0369, mapoly0007s0076, mapoly0012s0112, mapoly0049s0058, mapoly0076s0002, mapoly0100s0025

MRNA adaptor activities (2):
mapoly0005s0173, mapoly0015s0045

Helicase (1):
mapoly0029s0012

Regulatory protein (MOS11) of helicase activity (1):
mapoly0009s0036

Regulatory protein (1):
mapoly0033s0127

Regulatory protein (ZC11A) of mRNA (1):
mapoly0075s0060

MapMan bin: RNA processing > RNA export > TREX/THO ribonucleoparticle (RNP) trafficking complex
Identifier: 16.3.2
Parent bin: RNA processing > RNA export
Child terms with annotated genes: RNA processing > RNA export > TREX/THO ribonucleoparticle (RNP) trafficking complex > THO subcomplex (6); RNA processing > RNA export > TREX/THO ribonucleoparticle (RNP) trafficking complex > mRNA export adaptor activities (2); RNA processing > RNA export > TREX/THO ribonucleoparticle (RNP) trafficking complex > helicase (UAP56) (1); RNA processing > RNA export > TREX/THO ribonucleoparticle (RNP) trafficking complex > regulatory protein (MOS11) of helicase activity (1); RNA processing > RNA export > TREX/THO ribonucleoparticle (RNP) trafficking complex > regulatory protein (SDE5) (1); RNA processing > RNA export > TREX/THO ribonucleoparticle (RNP) trafficking complex > regulatory protein (ZC11A) of mRNA export (1)
